Glycine biosynthesis in Actinomadura mexicana

Class: Amino-acid biosynthesis. Proteins placed by automatic annotation (unreviewed entries).

Sub-pathway: glycine from L-serine
Step 1 of 1: glycine hydroxymethyltransferase (EC 2.1.2.1). Genes: glyA (SAMN06265355_101636, A0A238V0Z5), glyA (SAMN06265355_107388, A0A238ZPI9)
  (6R)-5,10-methylene-5,6,7,8-tetrahydrofolate + glycine + H2O = (6S)-5,6,7,8-tetrahydrofolate + L-serine [RHEA:15481]
